Pathway: Ether lipid metabolism - Methylobacillus flagellatus
KEGG pathway mfa00565
Organism: Methylobacillus flagellatus (Prokaryotes > Bacteria > Betaproteobacteria > Methylobacillus)
Derived from the reference map by orthology, which does not show that the pathway is active here.
Class: Metabolism > Lipid metabolism

Reactions
O-1-Alk-1-enyl-2-acyl-sn-glycero-3-phosphoethanolamine => 1-(1-Alkenyl)-sn-glycero-3-phosphoethanolamine. O-1-Alk-1-enyl-2-acyl-sn-glycero-3-phosphoethanolamine + H2O <=> 1-(1-Alkenyl)-sn-glycero-3-phosphoethanolamine + Carboxylate (R07379, EC 3.1.1.4). Catalysed by phospholipase A1/A2: Mfla_1397.
O-1-Alk-1-enyl-2-acyl-sn-glycero-3-phosphoethanolamine => 2-Acyl-1-(1-alkenyl)-sn-glycero-3-phosphate. O-1-Alk-1-enyl-2-acyl-sn-glycero-3-phosphoethanolamine + H2O <=> 2-Acyl-1-(1-alkenyl)-sn-glycero-3-phosphate + Ethanolamine (R07385, EC 3.1.4.4). Catalysed by phospholipase D1/2: Mfla_1421.
1-Radyl-2-acyl-sn-glycero-3-phosphocholine => 1-Organyl-2-lyso-sn-glycero-3-phosphocholine. 1-Radyl-2-acyl-sn-glycero-3-phosphocholine + H2O <=> 1-Organyl-2-lyso-sn-glycero-3-phosphocholine + Carboxylate (R07387, EC 3.1.1.4). Catalysed by phospholipase A1/A2: Mfla_1397.
